Organism: Kingella kingae NCTC10529, genome GCF_900475905.1 (Betaproteobacteria); 1 of 11 orthologous groups of one pathway present.

- ThiN, Thiamine pyrophosphokinase (COG1564; EC 2.7.6.2): DQN52_RS04165 (WP_003785269.1, 211 aa)
  thiamine + ATP = thiamine diphosphate + AMP + H(+)
Not found in this genome: ThiC (COG0422), ThiD (COG0351), ThiS (COG2104), ThiE (COG0352), ThiI (COG0301), ThiG (COG2022), ThiH (COG1060), ThiL (COG0611), ThiM (COG2145), ThiR (COG1992)

Pathway or system: Thiamine biosynthesis.
